A KEGG organism pathway
Organism: Montipora foliosa (Eukaryotes > Animals > other Eumetazoa > Cnidarians)
Genes are placed on KEGG's reference pathway by orthology. The organism may not use every step.
Only part of this genome's gene assignments is listed here.

[Interactions and regulation (reference wiring, genes placed by orthology)]
137984960 [AKT] indirectly activates 138002686 [NFKB1].
138002686 [NFKB1] induces expression of 137983228 [TNF].
137970846 [MAP3K7IP1] binds 137996472 [MAP3K7].
137996472 [MAP3K7] activates 137971128 [MAP2K6] and 137969331 [MAP2K4]/137993265 [MAP2K7] by phosphorylation.
137971128 [MAP2K6] phosphorylates 138011869 [P38].
138000002 [IKBKA] activates 138002686 [NFKB1].
137981094 [TRAF6]/137998915 [TRAF6]/138000986 [TRAF6] activates 137996472 [MAP3K7].
137981094 [TRAF6]/137998915 [TRAF6]/138000986 [TRAF6] activates 137996472 [MAP3K7].
137992159 [MAP2K1] phosphorylates 137975135 [ERK].
137986695 [TRAF3] group (137986695 [TRAF3], 137989544 [TRAF3], 137993681 [TRAF3], 137993740 [TRAF3], 138007714 [TRAF3], 138007726 [TRAF3]) activates 138011555 [TBK1].

[Genes]
138002686: nuclear factor NF-kappa-B p105 subunit [K02580]
137983228: tumor necrosis factor superfamily, member 2 [K03156]
137986695: TNF receptor-associated factor 3-like [K03174]
137989544: TNF receptor-associated factor 3-like [K03174]
137993681: TNF receptor-associated factor 2-like [K03174]
137993740: TNF receptor-associated factor 2-like [K03174]
138007714: TNF receptor-associated factor 3-like isoform X1 [K03174]
138007726: TNF receptor-associated factor 3-like [K03174]
137981094: TNF receptor-associated factor 4-like [K03175; EC 2.3.2.27]
137998915: TNF receptor-associated factor 4-like [K03175; EC 2.3.2.27]
138000986: TNF receptor-associated factor 6-like [K03175; EC 2.3.2.27]
137992159: mitogen-activated protein kinase kinase 1 [K04368; EC 2.7.12.2]
137975135: mitogen-activated protein kinase 1/3 [K04371; EC 2.7.11.24]
137972146: Ras-related C3 botulinum toxin substrate 1 [K04392]
137970846: TAK1-binding protein 1 [K04403]
137996472: mitogen-activated protein kinase kinase kinase 7 [K04427; EC 2.7.11.25]
137969331: mitogen-activated protein kinase kinase 4 [K04430; EC 2.7.12.2]
137993265: mitogen-activated protein kinase kinase 7 [K04431; EC 2.7.12.2]
137971128: mitogen-activated protein kinase kinase 6 [K04433; EC 2.7.12.2]
138011869: p38 MAP kinase [K04441; EC 2.7.11.24]
137984960: RAC serine/threonine-protein kinase [K04456; EC 2.7.11.1]
138000002: inhibitor of nuclear factor kappa-B kinase subunit alpha [K04467; EC 2.7.11.10]
138007997: toll-interacting protein [K05402]
138011555: TANK-binding kinase 1 [K05410; EC 2.7.11.10]

The pathway described above: Toll-like receptor signaling pathway - Montipora foliosa
KEGG pathway mfoo04620
Class: Organismal Systems > Immune system
